Organism: Ureibacillus chungkukjangi. Proteins placed by automatic annotation (unreviewed entries).

Sub-pathway: (4-hydroxyphenyl)pyruvate from prephenate (NAD(+) route)
Step 1 of 1: prephenate dehydrogenase (EC 1.3.1.12). Genes: BJ095_13720 (A0A318TT44)
  prephenate + NAD(+) = 3-(4-hydroxyphenyl)pyruvate + CO2 + NADH [RHEA:13869]

Pathway: L-tyrosine biosynthesis (amino-acid biosynthesis) in Ureibacillus chungkukjangi.
